Organism: Anthoceros agrestis
Source: MapMan bin assignment (PLAZA 5.0)

FLS2-BAK1 flagellin receptor complex (1):
AagrBONN_evm.TU.Sc2ySwM_344.5585

MapMan bin: External stimuli response > pathogen > pattern-triggered immunity (PTI) network > bacterial elicitor response
Identifier: 26.9.1.1
Parent bin: External stimuli response > pathogen > pattern-triggered immunity (PTI) network
Child terms with annotated genes: External stimuli response > pathogen > pattern-triggered immunity (PTI) network > bacterial elicitor response > FLS2-BAK1 flagellin receptor complex (1)
